Pyruvate metabolism - Sphingopyxis alaskensis
KEGG pathway sal00620
Organism: Sphingopyxis alaskensis (Prokaryotes > Bacteria > Alphaproteobacteria > Sphingopyxis)
Genes are placed on KEGG's reference pathway by orthology. The organism may not use every step.
Class: Metabolism > Carbohydrate metabolism

Pyruvate oxidation, pyruvate => acetyl-CoA (module M00307, complete in this genome)
Step 1: Pyruvate + Thiamin diphosphate => 2-(alpha-Hydroxyethyl)thiamine diphosphate. Pyruvate + Thiamin diphosphate <=> 2-(alpha-Hydroxyethyl)thiamine diphosphate + CO2 (R00014, EC 1.2.4.1). Catalysed by pyruvate dehydrogenase E1 component subunit alpha: Sala_0525; pyruvate dehydrogenase E1 component subunit beta: Sala_0526.
Step 2: 2-(alpha-Hydroxyethyl)thiamine diphosphate + Enzyme N6-(lipoyl)lysine <=> [Dihydrolipoyllysine-residue acetyltransferase] S-acetyldihydrolipoyllysine + Thiamin diphosphate (R03270, EC 1.2.4.1). Catalysed by pyruvate dehydrogenase E1 component subunit alpha: Sala_0525; pyruvate dehydrogenase E1 component subunit beta: Sala_0526.
Step 3: [Dihydrolipoyllysine-residue acetyltransferase] S-acetyldihydrolipoyllysine <=> Acetyl-CoA + Enzyme N6-(dihydrolipoyl)lysine. Acetyl-CoA + Enzyme N6-(dihydrolipoyl)lysine <=> CoA + [Dihydrolipoyllysine-residue acetyltransferase] S-acetyldihydrolipoyllysine (R02569, EC 2.3.1.12). Catalysed by pyruvate dehydrogenase E2 component (dihydrolipoyllysine-residue acetyltransferase): Sala_1235.
  Alternative to steps 1-3: Pyruvate => Acetyl-CoA. Pyruvate + CoA + NAD+ <=> Acetyl-CoA + CO2 + NADH + H+ (R00209, EC 1.2.1.104). Catalysed by pyruvate dehydrogenase E1 component subunit alpha: Sala_0525; pyruvate dehydrogenase E1 component subunit beta: Sala_0526; dihydrolipoyl dehydrogenase: Sala_1237, Sala_2225, Sala_0121; pyruvate dehydrogenase E2 component (dihydrolipoyllysine-residue acetyltransferase): Sala_1235. Alternatively: 2 Reduced ferredoxin + Acetyl-CoA + CO2 + 2 H+ <=> 2 Oxidized ferredoxin + Pyruvate + CoA (R01196, EC 1.2.7.11). Catalysed by 2-oxoglutarate/2-oxoacid ferredoxin oxidoreductase subunit alpha: Sala_1548; 2-oxoglutarate/2-oxoacid ferredoxin oxidoreductase subunit beta: Sala_1547.
Step 4: Enzyme N6-(dihydrolipoyl)lysine <=> Enzyme N6-(lipoyl)lysine. Enzyme N6-(dihydrolipoyl)lysine + NAD+ <=> Enzyme N6-(lipoyl)lysine + NADH + H+ (R07618, EC 1.8.1.4). Catalysed by dihydrolipoyl dehydrogenase: Sala_1237, Sala_2225, Sala_0121.

CAM (Crassulacean acid metabolism), dark (module M00168, complete in this genome)
Step 1: Phosphoenolpyruvate + CO2 => Oxaloacetate. Orthophosphate + Oxaloacetate <=> H2O + Phosphoenolpyruvate + CO2 (R00345, EC 4.1.1.31). Catalysed by phosphoenolpyruvate carboxylase: Sala_3081.
Step 2: Oxaloacetate <=> (S)-Malate. (S)-Malate + NAD+ <=> Oxaloacetate + NADH + H+ (R00342, EC 1.1.1.37). Catalysed by malate dehydrogenase: Sala_2230.

CAM (Crassulacean acid metabolism), light (module M00169, complete in this genome)
Step 1: (S)-Malate <=> Pyruvate + CO2. (S)-Malate + NADP+ <=> Pyruvate + CO2 + NADPH + H+ (R00216, EC 1.1.1.40). Catalysed by malate dehydrogenase (oxaloacetate-decarboxylating)(NADP+): Sala_2792.
Step 2: Pyruvate <=> Phosphoenolpyruvate. ATP + Pyruvate + Orthophosphate <=> AMP + Phosphoenolpyruvate + Diphosphate (R00206, EC 2.7.9.1). Catalysed by pyruvate, orthophosphate dikinase: Sala_1610.

Further reactions
  Phosphoenolpyruvate => Pyruvate. ATP + Pyruvate <=> ADP + Phosphoenolpyruvate (R00200, EC 2.7.1.40). Catalysed by pyruvate kinase: Sala_0341.
  Acetate <=> Acetyl adenylate. ATP + Acetate <=> Diphosphate + Acetyl adenylate (R00316, EC 6.2.1.1). Catalysed by acetyl-CoA synthetase: Sala_1811.
  Acetyl adenylate <=> Acetyl-CoA. Acetyl adenylate + CoA <=> AMP + Acetyl-CoA (R00236, EC 6.2.1.1). Catalysed by acetyl-CoA synthetase: Sala_1811.
  Acetyl-CoA => Acetoacetyl-CoA. 2 Acetyl-CoA <=> CoA + Acetoacetyl-CoA (R00238, EC 2.3.1.9). Catalysed by acetyl-CoA C-acetyltransferase: Sala_1637, Sala_1809, Sala_2896, Sala_3158, Sala_0781, Sala_1006, Sala_1244, Sala_0110, Sala_1005, Sala_2162.
  Acetyl-CoA => (S)-Malate. (S)-Malate + CoA <=> Acetyl-CoA + H2O + Glyoxylate (R00472, EC 2.3.3.9). Catalysed by malate synthase: Sala_1935.
  Acetyl-CoA => Malonyl-CoA. ATP + Acetyl-CoA + HCO3- <=> ADP + Orthophosphate + Malonyl-CoA (R00742, EC 6.4.1.2). Catalysed by acetyl-CoA carboxylase, biotin carboxylase subunit: Sala_1439; acetyl-CoA carboxylase carboxyl transferase subunit alpha: Sala_1796; acetyl-CoA carboxylase carboxyl transferase subunit beta: Sala_1062; acetyl-CoA carboxylase biotin carboxyl carrier protein: Sala_1438.
  Acetyl-CoA => alpha-Isopropylmalate. alpha-Isopropylmalate + CoA <=> Acetyl-CoA + 3-Methyl-2-oxobutanoic acid + H2O (R01213, EC 2.3.3.13). Catalysed by 2-isopropylmalate synthase: Sala_0974.
  Oxaloacetate <=> Phosphoenolpyruvate. ATP + Oxaloacetate <=> ADP + Phosphoenolpyruvate + CO2 (R00341, EC 4.1.1.49). Catalysed by phosphoenolpyruvate carboxykinase (ATP): Sala_2046.
  Phosphoenolpyruvate => Pyruvate. Nucleoside triphosphate + Pyruvate <=> NDP + Phosphoenolpyruvate (R02320, EC 2.7.1.40). Catalysed by pyruvate kinase: Sala_0341.
  (S)-Malate <=> Fumarate. (S)-Malate <=> Fumarate + H2O (R01082, EC 4.2.1.2). Catalysed by fumarate hydratase, class I: Sala_0374; fumarate hydratase, class II: Sala_3152.
  Acetaldehyde <=> Acetate. Acetaldehyde + NAD+ + H2O <=> Acetate + NADH + H+ (R00710, EC 1.2.1.3). Catalysed by aldehyde dehydrogenase (NAD+): Sala_0154, Sala_0902.
  Acetaldehyde <=> Acetate. Acetaldehyde + NADP+ + H2O <=> Acetate + NADPH + H+ (R00711, EC 1.2.1.-). Catalysed by aldehyde dehydrogenase: Sala_2454.
  Ethanol <=> Acetaldehyde. Ethanol + NAD+ <=> Acetaldehyde + NADH + H+ (R00754, EC 1.1.1.1). Catalysed by S-(hydroxymethyl)glutathione dehydrogenase / alcohol dehydrogenase: Sala_3073, Sala_1839; alcohol dehydrogenase, propanol-preferring: Sala_2455.
  (R)-S-Lactoylglutathione => (R)-Lactate. (R)-S-Lactoylglutathione + H2O <=> Glutathione + (R)-Lactate (R01736, EC 3.1.2.6). Catalysed by hydroxyacylglutathione hydrolase: Sala_0684, Sala_1422.
  (R)-S-Lactoylglutathione <=> Methylglyoxal. (R)-S-Lactoylglutathione <=> Glutathione + Methylglyoxal (R02530, EC 4.4.1.5). Catalysed by lactoylglutathione lyase: Sala_0685.

Modules complete in this genome
  CAM (Crassulacean acid metabolism), dark (M00168)
  Pyruvate oxidation, pyruvate => acetyl-CoA (M00307)
  CAM (Crassulacean acid metabolism), light (M00169)
